Pentose and glucuronate interconversions - Flavihumibacter fluvii
KEGG pathway flc00040
Organism: Flavihumibacter fluvii (Prokaryotes > Bacteria > Bacteroidota > Flavihumibacter)
The steps and any description are KEGG's general ones. This genome's genes are matched to them by orthology.
Class: Metabolism > Carbohydrate metabolism

Galacturonate degradation, bacteria, galacturonate => pyruvate + glyceraldehyde-3P (module M00631, complete in this genome):
1) D-Galacturonate <=> D-Tagaturonate (R01983, EC 5.3.1.12). Catalysed by glucuronate isomerase: uxaC (KJS93_07530).
2) D-Tagaturonate => D-Altronate. D-Altronate + NAD+ <=> D-Tagaturonate + NADH + H+ (R02555, EC 1.1.1.58). Catalysed by tagaturonate reductase: KJS93_07490.
3) D-Altronate => 2-Dehydro-3-deoxy-D-gluconate. D-Altronate <=> 2-Dehydro-3-deoxy-D-gluconate + H2O (R01540, EC 4.2.1.7). Catalysed by altronate hydrolase: KJS93_07860, KJS93_12205.
4) 2-Dehydro-3-deoxy-D-gluconate <=> 2-Dehydro-3-deoxy-6-phospho-D-gluconate. ATP + 2-Dehydro-3-deoxy-D-gluconate <=> ADP + 2-Dehydro-3-deoxy-6-phospho-D-gluconate (R01541, EC 2.7.1.45). Catalysed by 2-dehydro-3-deoxygluconokinase: KJS93_04385.
5) 2-Dehydro-3-deoxy-6-phospho-D-gluconate <=> Pyruvate + D-Glyceraldehyde 3-phosphate. 2-Dehydro-3-deoxy-6-phospho-D-gluconate <=> D-Glyceraldehyde 3-phosphate + Pyruvate (R05605, EC 4.1.2.14). Catalysed by 2-dehydro-3-deoxyphosphogluconate aldolase / (4S)-4-hydroxy-2-oxoglutarate aldolase: KJS93_04390, eda (KJS93_06915).

Further reactions:
- UDP-glucose <=> UDP-glucuronate. UDP-glucose + H2O + 2 NAD+ <=> UDP-glucuronate + 2 NADH + 2 H+ (R00286, EC 1.1.1.22). Catalysed by UDPglucose 6-dehydrogenase: KJS93_10815.
- Xylitol <=> D-Xylulose. Xylitol + NAD+ <=> D-Xylulose + NADH + H+ (R01896, EC 1.1.1.14). Catalysed by L-iditol 2-dehydrogenase: KJS93_07405.
- D-Xylulose <=> D-Xylulose 5-phosphate. ATP + D-Xylulose <=> ADP + D-Xylulose 5-phosphate (R01639, EC 2.7.1.17). Catalysed by xylulokinase: KJS93_13215.
- D-Glucuronate <=> D-Fructuronate (R01482, EC 5.3.1.12). Catalysed by glucuronate isomerase: uxaC.
- D-Mannonate <=> 2-Dehydro-3-deoxy-D-gluconate. D-Mannonate <=> 2-Dehydro-3-deoxy-D-gluconate + H2O (R05606, EC 4.2.1.8). Catalysed by mannonate dehydratase: uxuA (KJS93_07525).
- L-Xylulose <=> L-Lyxose (R01906, EC 5.3.1.-). Catalysed by L-rhamnose isomerase / sugar isomerase: KJS93_15040.
- 2-Dehydro-3-deoxy-D-xylonate => 2,5-Dioxopentanoate. 2-Dehydro-3-deoxy-D-xylonate <=> 2,5-Dioxopentanoate + H2O (R09186, EC 4.2.1.141). Catalysed by 2-dehydro-3-deoxy-D-arabinonate dehydratase: KJS93_12195.
- 2,5-Dioxopentanoate => 2-Oxoglutarate. 2,5-Dioxopentanoate + NADP+ + H2O <=> 2-Oxoglutarate + NADPH + H+ (R00264, EC 1.2.1.26). Catalysed by 2,5-dioxopentanoate dehydrogenase: KJS93_15600.
- D-Xylose <=> D-Xylulose (R01432, EC 5.3.1.5). Catalysed by xylose isomerase: xylA (KJS93_13210).
- Xylitol => D-Xylose. Xylitol + Oxygen <=> D-Xylose + Hydrogen peroxide (R07152, EC 1.1.3.41). Catalysed by alditol oxidase: KJS93_03690.
- 4-Deoxy-L-threo-hex-4-enopyranuronate <=> 5-Dehydro-4-deoxy-D-glucuronate (R13196, EC 4.2.99.25). Catalysed by unsaturated pyranuronate lyase: KJS93_04075.
- D-Ribulose 5-phosphate <=> D-Xylulose 5-phosphate (R01529, EC 5.1.3.1). Catalysed by ribulose-phosphate 3-epimerase: rpe (KJS93_04755).
- D-Ribulose <=> D-Ribulose 5-phosphate. ATP + D-Ribulose <=> ADP + D-Ribulose 5-phosphate (R01526, EC 2.7.1.16). Catalysed by L-ribulokinase: KJS93_17610.
- L-Arabinose <=> L-Ribulose (R01761, EC 5.3.1.4). Catalysed by L-arabinose isomerase: araA (KJS93_17620).
- L-Ribulose <=> L-Ribulose 5-phosphate. ATP + L-Ribulose <=> ADP + L-Ribulose 5-phosphate (R02439, EC 2.7.1.16). Catalysed by L-ribulokinase: KJS93_17610.
- L-Ribulose 5-phosphate <=> D-Xylulose 5-phosphate (R05850, EC 5.1.3.4). Catalysed by L-ribulose-5-phosphate 4-epimerase: KJS93_17615.

Modules complete in this genome:
- Galacturonate degradation, bacteria, galacturonate => pyruvate + glyceraldehyde-3P (M00631)
